MapMan bin: Lipid metabolism > lipid degradation > fatty acid degradation
Species: Prasinoderma coloniale
Database: MapMan bin assignment (PLAZA 5.0)
Identifier: 5.7.3
Parent bin: Lipid metabolism > lipid degradation
Child terms with annotated genes: Lipid metabolism > lipid degradation > fatty acid degradation > peroxisomal long-chain acyl-CoA synthetase (LACS6/7) (1); Lipid metabolism > lipid degradation > fatty acid degradation > core beta-oxidation (2); Lipid metabolism > lipid degradation > fatty acid degradation > alternative beta-oxidation (1); Lipid metabolism > lipid degradation > fatty acid degradation > glyoxylate cycle (2)

Lipid metabolism > lipid degradation > fatty acid degradation > peroxisomal long-chain acyl-CoA synthetase (LACS6/7) (1):
PRCOL_00004318

Lipid metabolism > lipid degradation > fatty acid degradation > core beta-oxidation (2):
- PRCOL_00000613
- PRCOL_00005154

Lipid metabolism > lipid degradation > fatty acid degradation > alternative beta-oxidation (1):
PRCOL_00002960

Lipid metabolism > lipid degradation > fatty acid degradation > glyoxylate cycle (2):
- PRCOL_00005692
- PRCOL_00002388
